Enzyme: Map3k21
Organism: Rattus norvegicus (translated from human by orthology)
Modification: phosphorylation

Substrates and sites (the sources may list a subunit or partner of the modifying enzyme):
Map2k1: Ser218 [SIGNOR; PMID 23319808]; Ser222 [SIGNOR; PMID 23319808]